Organism: Vitis vinifera
Source: GrapeCyc enzyme list, placed on PMN pathways by enzyme name (computationally predicted pathway/genome database)

Reactions in order:
1. 2 L-ascorbate + hydrogen peroxide => L-ascorbate + dehydroascorbate + 2 H2O (EC 1.11.1.11; spontaneous)
   enzyme: L-ascorbate peroxidase, encoded by Vitvi18g00256, Vitvi18g00445, Vitvi08g01143, Vitvi04g00484, Vitvi04g02166, Vitvi19g01862, Vitvi04g04391, Vitvi06g00358, Vitvi03g00137
2. dehydroascorbate + H2O + H+ => dehydroascorbate (bicyclic form) (spontaneous)
3. dehydroascorbate (bicyclic form) => 2,3-didehydro-L-gulonate + H+ (spontaneous)
   follows step 1
4. 2,3-didehydro-L-gulonate => 2-carboxy-L-xylonolactone (spontaneous)
5. 2-carboxy-L-xylonolactone + H2O => 2-carboxy-L-threo-pentonate + H+ (spontaneous)

Genes (9): Vitvi18g00256, Vitvi18g00445, Vitvi08g01143, Vitvi04g00484, Vitvi04g02166, Vitvi19g01862, Vitvi04g04391, Vitvi06g00358, Vitvi03g00137

This is the pathway L-ascorbate degradation V

Identifier: PWY-6959
Pathway class: L-Ascorbate Degradation
Evidence in the reference record: computational

Summary (from the reference record of this pathway):
Summary from MetaCyc:

General Background

L-ascorbate, also known as vitamin C, fulfils multiple essential roles in both plants and animals. Being a strong reducing agent, it functions as an antioxidant and a redox buffer. It is also a cofactor for several enzymes, which are involved in many important pathways, including collagen hydroxylation, carnitine biosynthesis, norepinephrine biosynthesis, and hormone and tyrosine metabolism. In plants L-ascorbate is also implicated in defense against pathogens and in control of plant growth and development. A significant proportion of a plant’s ascorbate is found in the apoplast (the aqueous solution permeating the cell walls) [PMID 15608627].

Under aerobic conditions L-ascorbate is oxidized in cells to dehydroascorbate (via the radical monodehydroascorbate radical), which can be recycled back to ascorbate by the ascorbate glutathione cycle. However, once formed, dehydroascorbate can be further broken down in vivo by irreversible reactions, escaping the ascorbate glutathione cycle.

Several pathways for the irreversible catabolism of ascorbate have been described. Facultatively aerobic bacteria such as Escherichia coli and Klebsiella pneumoniae degrade L-ascorbate by different pathways under aerobic and anaerobic conditions (see L-ascorbate degradation II (bacterial, aerobic) and L-ascorbate degradation I (bacterial, anaerobic)). The anaerobic pathway begins with phosphorylation of ascorbate (mediated by a PTS-type transporter), while the aerobic pathway proceeds via 2,3-didehydro-L-gulonate. Both pathways produce D-xylulose 5-phosphate, a centeral metabolite that is fed into the pentose phosphate pathway [PMID 18708499].

Plants from the Vitaceae family (e.g. grapes) metabolize ascorbate to L-tartrate via the intermediates 2-keto-L-gulonate and L-idonate (see pathway L-ascorbate degradation IV). The tartrate skeleton is derived from carbons 1-4 of L-ascorbate, indicating a cleavage between carbons 4 and 5 [PMID 16567629]. 

The geraniaceous plant Pelargonium crispum metabolizes ascorbate to L-tartrate and oxalate via a different pathway, with L-threonate, rather than L-idonate, as an intermediate (see pathway L-ascorbate degradation III). In this case the tartrate skeleton is derived from carbons 3-6 of L-ascorbate, indicating a cleavage between carbons 2 and 3 [PMID 15862089]. Grapes are also known to accumulate oxalate, and thus may be using both pathways to generate tartrate.

About This Pathway

2,3-didehydro-L-gulonate (DKG) is a well established degradation product of dehydroascorbate (DHA), although the pathway(s) it is involved in are not well characterized. A study of ascorbate degradation by human lens homogenates found that under non-oxidative conditions DHA was hydrolyzed to DKG, which was subsequently converted to oxalate and L-erythrulose [PMID 10727845]. These findings contradicted an earlier study of L-ascorbate degradation into oxalate in several plants, which found that DKG was a very poor substrate for oxalate production (although it is possible that the pathways differ among plants and animals) [PMID 16659288].

This pathway describes the findings of a careful study that evaluated the different chemical reactions involved in DHA catabolism in the plant apoplast [PMID 21846329]. The study determined that DHA is a branch point in ascorbate catabolism - under oxidative conditions it is oxidized to oxalate and its esters (see L-ascorbate degradation III), while under non-oxidative conditions it is hydrolyzed to DKG. The oxidation:hydrolysis ratio is determined by the concentration of reactive oxygen species. 

Under non-enzymatic, non-oxidative conditions, DKG was formed slowly and converted to 2-carboxy-L-xylonolactone, which was reversibly de-lactonized to 2-carboxy-L-threo-pentonate [PMID 21846329]. There was little evidence for enzyme activity in the catabolism of DKG. The presence of either L-ascorbate or hydrogen peroxide supressed the formation of 2-carboxy-L-xylonolactone, suggesting that DKG was diverted under these conditions to competing oxidative pathways.

The fact that the pathway proceeds non-enzymatically suggests that it may occur in the apoplast of most, if not all plants.
